# Spliceosome - Phasianus colchicus (Ring-necked pheasant)
KEGG pathway pcoc03040
Organism: Phasianus colchicus (Ring-necked pheasant) (Eukaryotes > Animals > Birds > Galliformes)
Genes are placed on KEGG's reference pathway by orthology. The organism may not use every step.
Class: Genetic Information Processing > Transcription

Genes
- 116226568: U1 spliceosomal RNA [K14276]
- 116226756: U1 spliceosomal RNA [K14276]
- 116227490: U1 spliceosomal RNA [K14276]
- 116227807: U1 spliceosomal RNA [K14276]
- 116229896: U1 spliceosomal RNA [K14276]
- 116230590: U1 spliceosomal RNA [K14276]
- 116230691: U1 spliceosomal RNA [K14276]
- 116230692: U1 spliceosomal RNA [K14276]
- 116230693: U1 spliceosomal RNA [K14276]
- 116230694: U1 spliceosomal RNA [K14276]
- 116230696: U1 spliceosomal RNA [K14276]
- 116234694: U1 spliceosomal RNA [K14276]
- 116236874: U1 spliceosomal RNA [K14276]
- 116240813: U1 spliceosomal RNA [K14276]
- 116240815: U1 spliceosomal RNA [K14276]
- 116241691: U1 spliceosomal RNA [K14276]
- 116241838: U1 spliceosomal RNA [K14276]
- 116241850: U1 spliceosomal RNA [K14276]
- 116226077: U2 spliceosomal RNA [K14277]
- 116235317: U2 spliceosomal RNA [K14277]
- 116241113: U2 spliceosomal RNA [K14277]
- 116241403: U2 spliceosomal RNA [K14277]
- 116228745: U4 spliceosomal RNA [K14278]
- 116228746: U4 spliceosomal RNA [K14278]
- 116239656: U4 spliceosomal RNA [K14278]
- 116236347: U5 spliceosomal RNA [K14279]
- 116236390: U5 spliceosomal RNA [K14279]
- 116236395: U5 spliceosomal RNA [K14279]
- 116236402: U5 spliceosomal RNA [K14279]
- 116236411: U5 spliceosomal RNA [K14279]
- 116238565: U5 spliceosomal RNA [K14279]
- 116242133: U5 spliceosomal RNA [K14279]
- 116226569: U6 spliceosomal RNA [K14280]
- 116226570: U6 spliceosomal RNA [K14280]
- 116227809: U6 spliceosomal RNA [K14280]
- 116227810: U6 spliceosomal RNA [K14280]
- 116228979: U6 spliceosomal RNA [K14280]
- 116229898: U6 spliceosomal RNA [K14280]
- 116232682: U6 spliceosomal RNA [K14280]
- 116232769: U6 spliceosomal RNA [K14280]
- 116232965: U6 spliceosomal RNA [K14280]
- 116235900: U6 spliceosomal RNA [K14280]
- 116235901: U6 spliceosomal RNA [K14280]
- 116236457: U6 spliceosomal RNA [K14280]
- 116236703: U6 spliceosomal RNA [K14280]
- 116238323: U6 spliceosomal RNA [K14280]
- 116239713: U6 spliceosomal RNA [K14280]
- 116240061: U6 spliceosomal RNA [K14280]
- 116241712: U6 spliceosomal RNA [K14280]
- 116242134: U6 spliceosomal RNA [K14280]
- 116242281: U6 spliceosomal RNA [K14280]
- 116244065: U6 spliceosomal RNA [K14280]
- DDX46 (116232207): probable ATP-dependent RNA helicase DDX46 [K12811; EC 5.6.2.7]
- DHX38 (116243672): pre-mRNA-splicing factor ATP-dependent RNA helicase PRP16 [K12815; EC 5.6.2.6]
- CDC40 (116240441): pre-mRNA-processing factor 17 [K12816]
- PRPF18 (116226050): pre-mRNA-splicing factor 18 isoform X1 [K12817]
- DHX8 (116233739): ATP-dependent RNA helicase DHX8 [K12818; EC 5.6.2.6]
- SLU7 (116232003): pre-mRNA-splicing factor SLU7 isoform X1 [K12819]
- DHX15 (116225831): pre-mRNA-splicing factor ATP-dependent RNA helicase DHX15 [K12820; EC 5.6.2.6]
- SNRPB (116225493): small nuclear ribonucleoprotein-associated proteins B and B' [K11086]
- SNRPD1 (116227193): small nuclear ribonucleoprotein Sm D1 [K11087]
- SNRPD2 (116241337): small nuclear ribonucleoprotein Sm D2 [K11096]
- SNRPD3 (116228467): small nuclear ribonucleoprotein Sm D3 [K11088]
- SNRPE (116237003): small nuclear ribonucleoprotein E [K11097]
- SNRPF (116233246): small nuclear ribonucleoprotein F [K11098]
- SNRPG (116231313): small nuclear ribonucleoprotein G isoform X1 [K11099]
- SNRPC (116236914): U1 small nuclear ribonucleoprotein C [K11095]
- PRPF40A (116227465): pre-mRNA-processing factor 40 homolog A isoform X1 [K12821]
- RBM25 (116229247): RNA-binding protein 25 isoform X1 [K12822]
- DDX5 (116232451): probable ATP-dependent RNA helicase DDX5 isoform X1 [K12823; EC 5.6.2.7]
- TCERG1 (116232271): transcription elongation regulator 1 isoform X1 [K12824]
- FUS (116239937): RNA-binding protein FUS [K13098]
- SNRPA1 (116225443): U2 small nuclear ribonucleoprotein A' [K11092]
- SNRPB2 (116235281): U2 small nuclear ribonucleoprotein B'' [K11094]
- SF3A1 (116228349): splicing factor 3A subunit 1 [K12825]
- SF3A2 (116235869): splicing factor 3A subunit 2 [K12826]
- SF3A3 (116230035): splicing factor 3A subunit 3 [K12827]
- SF3B1 (116233951): splicing factor 3B subunit 1 isoform X1 [K12828]
- SF3B3 (116243970): splicing factor 3B subunit 3 [K12830]
- SF3B4 (116237237): splicing factor 3B subunit 4 [K12831]
- SF3B5 (116241928): splicing factor 3B subunit 5 [K12832]
- SF3B6 (116230643): splicing factor 3B subunit 6 [K12833]
- DDX42 (116233802): ATP-dependent RNA helicase DDX42 isoform X1 [K12835; EC 5.6.2.7]
- U2AF1 (116229885): splicing factor U2AF 35 kDa subunit isoform X1 [K12836]
- U2AF2 (116239629): splicing factor U2AF 65 kDa subunit [K12837]
- PUF60 (116237310): poly(U)-binding-splicing factor PUF60 isoform X1 [K12838]
- SMNDC1 (116231632): survival of motor neuron-related-splicing factor 30 [K12839]
- RBM17 (116239607): splicing factor 45 isoform X1 [K12840]
- CHERP (116235689): calcium homeostasis endoplasmic reticulum protein isoform X1 [K12841]
- U2SURP (116230881): U2 snRNP-associated SURP motif-containing protein isoform X1 [K12842]
- RP9 (116238590): retinitis pigmentosa 9 protein [K19604]
- LSM3 (116237912): U6 snRNA-associated Sm-like protein LSm3 [K12622]
- LSM4 (116235722): U6 snRNA-associated Sm-like protein LSm4 [K12623]
- LSM5 (116238599): U6 snRNA-associated Sm-like protein LSm5 isoform X1 [K12624]
- LSM6 (116226124): U6 snRNA-associated Sm-like protein LSm6 [K12625]
- LSM7 (116240197): U6 snRNA-associated Sm-like protein LSm7 [K12626]
- LSM8 (116243896): LSM8 homolog, U6 small nuclear RNA associated [K12627]
- PRPF3 (116240853): U4/U6 small nuclear ribonucleoprotein Prp3 isoform X1 [K12843]
- PRPF4 (116234136): U4/U6 small nuclear ribonucleoprotein Prp4 [K12662]
- PPIH (116238341): peptidyl-prolyl cis-trans isomerase H isoform X1 [K09567; EC 5.2.1.8]
- SNU13 (116233403): NHP2-like protein 1 [K12845]
- SNRNP27 (116231307): U4/U6.U5 small nuclear ribonucleoprotein 27 kDa protein [K12846]
- USP39 (116239558): U4/U6.U5 tri-snRNP-associated protein 2-like [K12847]
- ZMAT2 (116237721): zinc finger matrin-type protein 2 [K12848]
- PRPF38A (116234763): pre-mRNA-splicing factor 38A [K12849]
- PRPF38B (116230578): pre-mRNA-splicing factor 38B [K12850]
- EFTUD2 (116233866): 116 kDa U5 small nuclear ribonucleoprotein component [K12852]
- SNRNP200 (116240128): U5 small nuclear ribonucleoprotein 200 kDa helicase [K12854; EC 5.6.2.6]
- PRPF6 (116226669): pre-mRNA-processing factor 6 [K12855]
- PRPF8 (116228087): pre-mRNA-processing-splicing factor 8 [K12856]
- SNRNP40 (116230143): U5 small nuclear ribonucleoprotein 40 kDa protein [K12857]
- DDX23 (116238647): probable ATP-dependent RNA helicase DDX23 isoform X1 [K12858; EC 5.6.2.7]
- TXNL4A (116238551): thioredoxin-like protein 4A [K12859]
- PRPF19 (116243053): pre-mRNA-processing factor 19 [K10599; EC 2.3.2.27]
- CDC5L (116236344): cell division cycle 5-like protein [K12860]
- BCAS2 (116236894): pre-mRNA-splicing factor SPF27 [K12861]
- PLRG1 (116243141): pleiotropic regulator 1 [K12862]
- CWC15 (116244449): spliceosome-associated protein CWC15 homolog [K12863]
- CTNNBL1 (116225750): beta-catenin-like protein 1 [K12864]
- HSPA8 (116233096): heat shock cognate 71 kDa protein [K03283]
- WBP11 (116233450): WW domain-binding protein 11 [K12866]
- SNW1 (116228945): SNW domain-containing protein 1 [K06063]
- SYF2 (116230070): pre-mRNA-splicing factor SYF2 [K12868]
- CRNKL1 (116235306): crooked neck-like protein 1 [K12869]
- ISY1 (116238981): pre-mRNA-splicing factor ISY1 homolog [K12870]
- PPIL1 (116238755): peptidyl-prolyl cis-trans isomerase-like 1 isoform X1 [K12733; EC 5.2.1.8]
- PPIE (116229946): peptidyl-prolyl cis-trans isomerase E isoform X1 [K09564; EC 5.2.1.8]
- CCDC12 (116238291): coiled-coil domain-containing protein 12 [K12871]
- RBM22 (116232142): pre-mRNA-splicing factor RBM22 isoform X1 [K12872]
- BUD31 (116237463): protein BUD31 homolog [K12873]
- AQR (116229329): LOW QUALITY PROTEIN: RNA helicase aquarius [K12874]
- EIF4A3 (116231462): eukaryotic initiation factor 4A-III [K13025; EC 5.6.2.7]
- RBM8A (116241275): RNA-binding protein 8A [K12876]
- MAGOH (116234886): protein mago nashi homolog [K12877]
- THOC1 (116242276): THO complex subunit 1 isoform X1 [K12878]
- THOC2 (116234901): THO complex subunit 2 [K12879]
- THOC3 (116232092): THO complex subunit 3 [K12880]
- ALYREF (116232560): THO complex subunit 4 [K12881]
- NCBP1 (116239466): nuclear cap-binding protein subunit 1 [K12882]
- 116229604: nuclear cap-binding protein subunit 2 [K12883]
- NCBP2 (116230870): LOW QUALITY PROTEIN: nuclear cap-binding protein subunit 2-like [K12883]
- HNRNPA3 (116234059): heterogeneous nuclear ribonucleoprotein A3 isoform X1 [K12741]
- HNRNPA1 (116234952): heterogeneous nuclear ribonucleoprotein A1 isoform X1 [K12741]
- RBMX (116229648): RNA-binding motif protein, X chromosome isoform X1 [K12885]
- HNRNPK (116234672): heterogeneous nuclear ribonucleoprotein K isoform X1 [K12886]
- HNRNPM (116241202): LOW QUALITY PROTEIN: heterogeneous nuclear ribonucleoprotein M [K12887]
- HNRNPU (116228749): heterogeneous nuclear ribonucleoprotein U [K12888]
- SRSF1 (116227925): serine/arginine-rich splicing factor 1 [K12890]
- SRSF2 (116232626): serine/arginine-rich splicing factor 2 [K12891]
- SRSF3 (116236942): serine/arginine-rich splicing factor 3 [K12892]
- SRSF5 (116229267): serine/arginine-rich splicing factor 5 isoform X1 [K12893]
- 116229279: serine/arginine-rich splicing factor 5-like [K12893]
- SRSF4 (116230055): serine/arginine-rich splicing factor 4 [K12893]
- SRSF6 (116236816): serine/arginine-rich splicing factor 6 isoform X1 [K12893]
- SRSF7 (116231287): serine/arginine-rich splicing factor 7 [K12896]
- 116231296: serine/arginine-rich splicing factor 7-like isoform X1 [K12896]
- TRA2A (116227041): transformer-2 protein homolog alpha [K12897]
- TRA2B (116231012): transformer-2 protein homolog beta isoform X1 [K12897]
- SRSF10 (116229925): serine/arginine-rich splicing factor 10 isoform X1 [K12900]
